Organism: Halorubrum saccharovorum DSM 1137. Proteins placed by automatic annotation (unreviewed entries).

Sub-pathway: L-seryl-tRNA(Sec) from L-serine and tRNA(Sec)
Step 1 of 1: serine--tRNA ligase (EC 6.1.1.11). Genes: serS (C471_03908, M0E6A3)
  tRNA(Ser) + L-serine + ATP = L-seryl-tRNA(Ser) + AMP + diphosphate + H(+) [RHEA:12292]
  tRNA(Sec) + L-serine + ATP = L-seryl-tRNA(Sec) + AMP + diphosphate + H(+) [RHEA:42580]

Pathway: selenocysteinyl-tRNA(Sec) biosynthesis (aminoacyl-trna biosynthesis) in Halorubrum saccharovorum DSM 1137.
